# Protein homeostasis > ubiquitin-proteasome system > ubiquitin-fold protein conjugation > Cullin-based ubiquitylation complexes > CUL3-BTB E3 ubiquitin ligase complexes

Organism: Phyllostachys edulis
Source: MapMan bin assignment (PLAZA 5.0)

Protein homeostasis > ubiquitin-proteasome system > ubiquitin-fold protein conjugation > Cullin-based ubiquitylation complexes > CUL3-BTB E3 ubiquitin ligase complexes > scaffold component CUL3 (5):
PH02Gene00505 PH02Gene01040 PH02Gene06452 PH02Gene47090 PH02Gene48312

Protein homeostasis > ubiquitin-proteasome system > ubiquitin-fold protein conjugation > Cullin-based ubiquitylation complexes > CUL3-BTB E3 ubiquitin ligase complexes > BTB/POZ substrate adaptor activities (42):
PH02Gene00336, PH02Gene01199, PH02Gene02695, PH02Gene03260, PH02Gene03402, PH02Gene06703, PH02Gene06803, PH02Gene08718, PH02Gene09405, PH02Gene09432, PH02Gene10451, PH02Gene10460, PH02Gene11142, PH02Gene11309, PH02Gene11895, PH02Gene13595, PH02Gene13991, PH02Gene15177, PH02Gene17513, PH02Gene20450, PH02Gene21186, PH02Gene23868, PH02Gene24311, PH02Gene25112, PH02Gene25275,
PH02Gene26113, PH02Gene26829, PH02Gene31238, PH02Gene32072, PH02Gene32122, PH02Gene34393, PH02Gene36062, PH02Gene36520, PH02Gene36753, PH02Gene39246, PH02Gene39455, PH02Gene41465, PH02Gene43978, PH02Gene45318, PH02Gene46829, PH02Gene49880, PH02Gene50743

Identifier: 19.2.2.8.2
Parent bin: Protein homeostasis > ubiquitin-proteasome system > ubiquitin-fold protein conjugation > Cullin-based ubiquitylation complexes
Child terms with annotated genes: Protein homeostasis > ubiquitin-proteasome system > ubiquitin-fold protein conjugation > Cullin-based ubiquitylation complexes > CUL3-BTB E3 ubiquitin ligase complexes > scaffold component CUL3 (5); Protein homeostasis > ubiquitin-proteasome system > ubiquitin-fold protein conjugation > Cullin-based ubiquitylation complexes > CUL3-BTB E3 ubiquitin ligase complexes > BTB/POZ substrate adaptor activities (42)
